Organism: Glycine max
Source: MapMan bin assignment (PLAZA 5.0)

COP9 signalosome complex (20):
- LOC100817371 (COP9 signalosome complex subunit 5a)
- LOC100800241 (COP9 signalosome complex subunit 3)
- LOC100801739 (COP9 signalosome complex subunit 7)
- LOC100812958 (COP9 signalosome complex subunit 1)
- LOC100801424 (COP9 signalosome complex subunit 8-like)
- LOC100782579 (COP9 signalosome complex subunit 1)
- LOC100788070 (COP9 signalosome complex subunit 2)
- LOC100816423 (COP9 signalosome complex subunit 7)
- LOC100797079 (COP9 signalosome complex subunit 6a)
- LOC100779900 (COP9 signalosome complex subunit 2)
- LOC100783340 (COP9 signalosome complex subunit 3)
- LOC100793394 (COP9 signalosome complex subunit 4)
- Glyma.10G118567
- LOC100500543 (putative COP9 signalosome, subunit 8)
- LOC100787019 (COP9 signalosome complex subunit 2)
- LOC100786026 (COP9 signalosome complex subunit 6a)
- LOC100784909 (COP9 signalosome complex subunit 5a)
- LOC100818784 (COP9 signalosome complex subunit 2)
- LOC100819593 (COP9 signalosome complex subunit 4)
- LOC100817593 (COP9 signalosome complex subunit 7)

Deneddylase activities (6):
- LOC100527755 (putative ubiquitin carboxyl-terminal hydrolase)
- LOC100792356 (ubiquitin carboxyl-terminal hydrolase 2)
- LOC100802014 (ubiquitin carboxyl-terminal hydrolase 2)
- LOC100527718 (ubiquitin carboxyl-terminal hydrolase 3)
- LOC100800268 (NEDD8-specific protease 1-like)
- LOC100816564 (ubiquitin carboxyl-terminal hydrolase isozyme L3-like)

MapMan bin: Protein homeostasis > ubiquitin-proteasome system > ubiquitin-fold protein deconjugation > RUB deconjugation
Identifier: 19.2.3.3
Parent bin: Protein homeostasis > ubiquitin-proteasome system > ubiquitin-fold protein deconjugation
Child terms with annotated genes: Protein homeostasis > ubiquitin-proteasome system > ubiquitin-fold protein deconjugation > RUB deconjugation > COP9 signalosome complex (20); Protein homeostasis > ubiquitin-proteasome system > ubiquitin-fold protein deconjugation > RUB deconjugation > deneddylase activities (6)
